Methane metabolism - Denitrificimonas caeni
KEGG pathway dce00680
Organism: Denitrificimonas caeni (Prokaryotes > Bacteria > other Gammaproteobacteria > Denitrificimonas)
Projected from a reference pathway through KEGG orthologs, so not all of it need apply to this organism.
Class: Metabolism > Energy metabolism

Methane is metabolized principally by methanotrophs and methanogens in the global carbon cycle. Methanotrophs consume methane as the only source of carbon, while methanogens produce methane as a metabolic byproduct. Methylotrophs, which are microorganisms that can obtain energy for growth by oxidizing one-carbon compounds, such as methanol and methane, are situated between methanotrophs and methanogens. Methanogens can obtain energy for growth by converting a limited number of substrates to methane under anaerobic conditions. Three types of methanogenic pathways are known: CO2 to methane, methanol to methane, and acetate to methane. Methanogens use 2-mercaptoethanesulfonate (CoM; coenzyme M) as the terminal methyl carrier in methanogenesis and have four enzymes for CoM biosynthesis. Coenzyme B-Coenzyme M heterodisulfide reductase (Hdr), requiring for the final reaction steps of methanogenic pathway, is divided into two types: cytoplasmic HdrABC in most methanogens and membrane-bound HdrED in Methanosarcina species. In methanotrophs and methyltrophs methane is oxidized to form formaldehyde, which is at the diverging point for further oxidation to CO2 for energy source and assimilation for biosynthesis. There are three pathways that convert formaldehyde to C2 or C3 compounds: serine pathway, ribulose monophosphate pathway, and xylulose monophosphate pathway. The first two pathways are found in prokaryotes and the third is found in yeast. As a special case of methylotrophs, various amines can be used as carbon sources in trimethylamine metabolism.

Serine biosynthesis, glycerate-3P => serine (module M00020, complete in this genome):
1. 3-Phospho-D-glycerate => 3-Phosphonooxypyruvate. 3-Phospho-D-glycerate + NAD+ <=> 3-Phosphonooxypyruvate + NADH + H+ (R01513, EC 1.1.1.95). Catalysed by D-3-phosphoglycerate dehydrogenase / 2-oxoglutarate reductase: serA (O6P33_02355).
2. 3-Phosphonooxypyruvate => O-Phospho-L-serine. O-Phospho-L-serine + 2-Oxoglutarate <=> 3-Phosphonooxypyruvate + L-Glutamate (R04173, EC 2.6.1.52). Catalysed by phosphoserine aminotransferase: serC (O6P33_08670).
3. O-Phospho-L-serine => L-Serine. O-Phospho-L-serine + H2O <=> L-Serine + Orthophosphate (R00582, EC 3.1.3.3). Catalysed by phosphoserine phosphatase: serB (O6P33_12685); phosphoserine / homoserine phosphotransferase: thrH (O6P33_10300).

Formaldehyde assimilation, xylulose monophosphate pathway (module M00344, partly present):
1. Formaldehyde => Glycerone. Reaction R01440. No gene is listed for this step.
2. Glycerone => Glycerone phosphate. Reaction R01011. No gene is listed for this step.
3. Glycerone phosphate <=> D-Fructose 1,6-bisphosphate. D-Fructose 1,6-bisphosphate <=> Glycerone phosphate + D-Glyceraldehyde 3-phosphate (R01068, EC 4.1.2.13). Catalysed by fructose-bisphosphate aldolase, class II: fba (O6P33_02830).
4. D-Fructose 1,6-bisphosphate => D-Fructose 6-phosphate. D-Fructose 1,6-bisphosphate + H2O <=> D-Fructose 6-phosphate + Orthophosphate (R00762, EC 3.1.3.11). Catalysed by fructose-1,6-bisphosphatase I: O6P33_00610.

Further reactions:
Glycine => L-Serine. 5,10-Methylenetetrahydrofolate + Glycine + H2O <=> Tetrahydrofolate + L-Serine (R00945, EC 2.1.2.1). Catalysed by glycine hydroxymethyltransferase: O6P33_11630.
2-Phospho-D-glycerate <=> Phosphoenolpyruvate. 2-Phospho-D-glycerate <=> Phosphoenolpyruvate + H2O (R00658, EC 4.2.1.11). Catalysed by enolase 1/2/3: eno (O6P33_07085).
Phosphoenolpyruvate => Oxaloacetate. Orthophosphate + Oxaloacetate <=> H2O + Phosphoenolpyruvate + CO2 (R00345, EC 4.1.1.31). Catalysed by phosphoenolpyruvate carboxylase: ppc (O6P33_00950).
Acetate <=> Acetyl phosphate. ATP + Acetate <=> ADP + Acetyl phosphate (R00315, EC 2.7.2.1). Catalysed by acetate kinase: O6P33_04245.
Acetyl phosphate <=> Acetyl-CoA. Acetyl-CoA + Orthophosphate <=> CoA + Acetyl phosphate (R00230, EC 2.3.1.8). Catalysed by phosphate acetyltransferase: pta (O6P33_04240).
Acetate <=> Acetyl-CoA. ATP + Acetate + CoA <=> AMP + Diphosphate + Acetyl-CoA (R00235, EC 6.2.1.1). Catalysed by acetyl-CoA synthetase: O6P33_11680.
L-Serine => 5,10-Methylenetetrahydromethanopterin. L-Serine + 5,6,7,8-Tetrahydromethanopterin <=> 5,10-Methylenetetrahydromethanopterin + Glycine + H2O (R09099, EC 2.1.2.1). Catalysed by glycine hydroxymethyltransferase: O6P33_11630.
2-Phospho-D-glycerate <=> 3-Phospho-D-glycerate (R01518, EC 5.4.2.12). Catalysed by 2,3-bisphosphoglycerate-independent phosphoglycerate mutase: gpmI (O6P33_01605).
Pyruvate => Phosphoenolpyruvate. ATP + Pyruvate + H2O <=> AMP + Phosphoenolpyruvate + Orthophosphate (R00199, EC 2.7.9.2). Catalysed by pyruvate, water dikinase: ppsA (O6P33_10000).
S-(Hydroxymethyl)glutathione => S-Formylglutathione. S-(Hydroxymethyl)glutathione + NAD+ <=> S-Formylglutathione + NADH + H+ (R06983, EC 1.1.1.284). Catalysed by S-(hydroxymethyl)glutathione dehydrogenase / alcohol dehydrogenase: O6P33_07110.
S-Formylglutathione => Formate. S-Formylglutathione + H2O <=> Formate + Glutathione (R00527, EC 3.1.2.12). Catalysed by S-formylglutathione hydrolase: fghA (O6P33_07115).
Trimethylamine => Trimethylamine N-oxide. Trimethylamine + NADPH + H+ + Oxygen <=> Trimethylamine N-oxide + NADP+ + H2O (R05623, EC 1.14.13.148). Catalysed by trimethylamine monooxygenase: O6P33_02530.

Modules complete in this genome:
Serine biosynthesis, glycerate-3P => serine (M00020)
